Pathway: Spliceosome - Macaca thibetana thibetana (Pere David's macaque) (part 1 of 2)
KEGG pathway mthb03040
Organism: Macaca thibetana thibetana (Pere David's macaque) (Eukaryotes > Animals > Mammals > Primates)
Projected from a reference pathway through KEGG orthologs, so not all of it need apply to this organism.
Class: Genetic Information Processing > Transcription

After transcription, eukaryotic mRNA precursors contain protein-coding exons and noncoding introns. In the following splicing, introns are excised and exons are joined by a macromolecular complex, the spliceosome. The standard spliceosome is made up of five small nuclear ribonucleoproteins (snRNPs), U1, U2, U4, U5, and U6 snRNPs, and several spliceosome-associated proteins (SAPs). Spliceosomes are not a simple stable complex, but a dynamic family of particles that assemble on the mRNA precursor and help fold it into a conformation that allows transesterification to proceed. Various spliceosome forms (e.g. A-, B- and C-complexes) have been identified.

## Genes
* SNRPB2 (126929194): U2 small nuclear ribonucleoprotein B'' [K11094]
* SNRPB (126929408): small nuclear ribonucleoprotein B and B' [K11086]
* PRPF6 (126929600): pre-mRNA-processing factor 6 [K12855]
* PRPF38B (126929654): pre-mRNA-splicing factor 38B [K12850]
* SNRPD3 (126929763): small nuclear ribonucleoprotein D3 [K11088]
* 126929873: U6 spliceosomal RNA [K14280]
* 126929874: U6 spliceosomal RNA [K14280]
* 126929875: U6 spliceosomal RNA [K14280]
* 126929876: U6 spliceosomal RNA [K14280]
* 126929877: U6 spliceosomal RNA [K14280]
* 126929878: U6 spliceosomal RNA [K14280]
* 126929879: U6 spliceosomal RNA [K14280]
* 126929880: U6 spliceosomal RNA [K14280]
* 126929881: U6 spliceosomal RNA [K14280]
* 126929882: U6 spliceosomal RNA [K14280]
* 126929883: U6 spliceosomal RNA [K14280]
* 126929885: U6 spliceosomal RNA [K14280]
* 126929887: U6 spliceosomal RNA [K14280]
* 126929888: U6 spliceosomal RNA [K14280]
* 126929889: U6 spliceosomal RNA [K14280]
* 126929890: U6 spliceosomal RNA [K14280]
* 126929891: U6 spliceosomal RNA [K14280]
* 126929892: U6 spliceosomal RNA [K14280]
* 126929895: U6 spliceosomal RNA [K14280]
* 126929949: U1 spliceosomal RNA [K14276]
* 126929952: U1 spliceosomal RNA [K14276]
* 126929953: U1 spliceosomal RNA [K14276]
* 126929954: U2 spliceosomal RNA [K14277]
* 126929955: U2 spliceosomal RNA [K14277]
* 126929961: U4 spliceosomal RNA [K14278]
* 126929963: U6 spliceosomal RNA [K14280]
* 126929964: U6 spliceosomal RNA [K14280]
* 126929965: U6 spliceosomal RNA [K14280]
* 126929966: U6 spliceosomal RNA [K14280]
* 126929967: U6 spliceosomal RNA [K14280]
* 126929968: U6 spliceosomal RNA [K14280]
* 126929969: U6 spliceosomal RNA [K14280]
* 126929970: U6 spliceosomal RNA [K14280]
* 126929971: U6 spliceosomal RNA [K14280]
* 126929972: U6 spliceosomal RNA [K14280]
* 126929973: U6 spliceosomal RNA [K14280]
* 126929974: U6 spliceosomal RNA [K14280]
* 126929975: U6 spliceosomal RNA [K14280]
* 126929976: U6 spliceosomal RNA [K14280]
* 126929978: U6 spliceosomal RNA [K14280]
* 126929979: U6 spliceosomal RNA [K14280]
* 126929980: U6 spliceosomal RNA [K14280]
* 126929981: U6 spliceosomal RNA [K14280]
* 126929982: U6 spliceosomal RNA [K14280]
* 126929983: U6 spliceosomal RNA [K14280]
* 126929984: U6 spliceosomal RNA [K14280]
* 126929985: U6 spliceosomal RNA [K14280]
* 126929986: U6 spliceosomal RNA [K14280]
* 126929987: U6 spliceosomal RNA [K14280]
* 126929989: U6 spliceosomal RNA [K14280]
* 126929990: U6 spliceosomal RNA [K14280]
* DDX23 (126930156): ATP-dependent RNA helicase DDX23/PRP28 [K12858; EC 5.6.2.7]
* SNRPF (126930316): small nuclear ribonucleoprotein F [K11098]
* SRSF9 (126930687): serine/arginine-rich splicing factor 9 [K21123]
* MAGOHB (126930786): protein mago nashi [K12877]
* BCAS2 (126930803): pre-mRNA-splicing factor SPF27 [K12861]
* PRPF40B (126930826): pre-mRNA-processing factor 40 [K12821]
* 126930916: small nuclear ribonucleoprotein F [K11098]
* HNRNPA1 (126931130): heterogeneous nuclear ribonucleoprotein A1/A3 [K12741]
* WBP11 (126931346): WW domain-binding protein 11 [K12866]
* PRPF3 (126931595): U4/U6 small nuclear ribonucleoprotein PRP3 [K12843]
* 126931760: heterogeneous nuclear ribonucleoprotein A1/A3 [K12741]
* 126931823: U6 spliceosomal RNA [K14280]
* 126931824: U6 spliceosomal RNA [K14280]
* 126931825: U6 spliceosomal RNA [K14280]
* 126931826: U6 spliceosomal RNA [K14280]
* 126931827: U6 spliceosomal RNA [K14280]
* 126931829: U6 spliceosomal RNA [K14280]
* 126931830: U6 spliceosomal RNA [K14280]
* 126931831: U6 spliceosomal RNA [K14280]
* 126931832: U6 spliceosomal RNA [K14280]
* 126931833: U6 spliceosomal RNA [K14280]
* 126931834: U6 spliceosomal RNA [K14280]
* 126931835: U6 spliceosomal RNA [K14280]
* 126931836: U6 spliceosomal RNA [K14280]
* 126931837: U6 spliceosomal RNA [K14280]
* 126931838: U6 spliceosomal RNA [K14280]
* 126931839: U6 spliceosomal RNA [K14280]
* 126931840: U6 spliceosomal RNA [K14280]
* 126931841: U6 spliceosomal RNA [K14280]
* 126931842: U6 spliceosomal RNA [K14280]
* 126931843: U6 spliceosomal RNA [K14280]
* 126931844: U6 spliceosomal RNA [K14280]
* 126931845: U6 spliceosomal RNA [K14280]
* 126931846: U6 spliceosomal RNA [K14280]
* 126931847: U6 spliceosomal RNA [K14280]
* 126931848: U6 spliceosomal RNA [K14280]
* 126931849: U6 spliceosomal RNA [K14280]
* 126931850: U6 spliceosomal RNA [K14280]
* 126931851: U6 spliceosomal RNA [K14280]
* 126931852: U6 spliceosomal RNA [K14280]
* 126931853: U6 spliceosomal RNA [K14280]
* 126931854: U6 spliceosomal RNA [K14280]
* 126931855: U6 spliceosomal RNA [K14280]
* 126931856: U6 spliceosomal RNA [K14280]
* 126931857: U6 spliceosomal RNA [K14280]
* 126931859: U6 spliceosomal RNA [K14280]
* 126931860: U6 spliceosomal RNA [K14280]
* 126931861: U6 spliceosomal RNA [K14280]
* 126931864: U6 spliceosomal RNA [K14280]
* 126931867: U6 spliceosomal RNA [K14280]
* 126931868: U6 spliceosomal RNA [K14280]
* 126931869: U6 spliceosomal RNA [K14280]
* 126931870: U6 spliceosomal RNA [K14280]
* 126931871: U6 spliceosomal RNA [K14280]
* 126931939: U1 spliceosomal RNA [K14276]
* 126931941: U1 spliceosomal RNA [K14276]
* 126931946: U2 spliceosomal RNA [K14277]
* 126931948: U4 spliceosomal RNA [K14278]
* 126931949: U4 spliceosomal RNA [K14278]
* 126931950: U4 spliceosomal RNA [K14278]
* 126931951: U4 spliceosomal RNA [K14278]
* 126931952: U4 spliceosomal RNA [K14278]
* 126931953: U4 spliceosomal RNA [K14278]
* 126931954: U4 spliceosomal RNA [K14278]
* 126931956: U4 spliceosomal RNA [K14278]
* 126931958: U5 spliceosomal RNA [K14279]
* 126931959: U6 spliceosomal RNA [K14280]
* 126931960: U6 spliceosomal RNA [K14280]
* 126931961: U6 spliceosomal RNA [K14280]
* 126931962: U6 spliceosomal RNA [K14280]
* 126931963: U6 spliceosomal RNA [K14280]
* 126931964: U6 spliceosomal RNA [K14280]
* 126931965: U6 spliceosomal RNA [K14280]
* 126931966: U6 spliceosomal RNA [K14280]
* 126931967: U6 spliceosomal RNA [K14280]
* 126931968: U6 spliceosomal RNA [K14280]
* 126931969: U6 spliceosomal RNA [K14280]
* 126931970: U6 spliceosomal RNA [K14280]
* 126931971: U6 spliceosomal RNA [K14280]
* 126931972: U6 spliceosomal RNA [K14280]
* 126931973: U6 spliceosomal RNA [K14280]
* HNRNPA3 (126932077): heterogeneous nuclear ribonucleoprotein A1/A3 [K12741]
* 126932098: heterogeneous nuclear ribonucleoprotein A1/A3 [K12741]
* SF3B4 (126932116): splicing factor 3B subunit 4 [K12831]
* SF3B1 (126932130): splicing factor 3B subunit 1 isoform X1 [K12828]
* 126932346: heterogeneous nuclear ribonucleoprotein K [K12886]
* RBM8A (126932550): RNA-binding protein 8A [K12876]
* 126932763: serine/arginine-rich splicing factor 1 [K12890]
* PRPF40A (126932827): pre-mRNA-processing factor 40 [K12821]
* 126933213: U6 spliceosomal RNA [K14280]
* 126933214: U6 spliceosomal RNA [K14280]
* 126933216: U6 spliceosomal RNA [K14280]
* 126933217: U6 spliceosomal RNA [K14280]
* 126933218: U6 spliceosomal RNA [K14280]
* 126933219: U6 spliceosomal RNA [K14280]
* 126933220: U6 spliceosomal RNA [K14280]
* 126933221: U6 spliceosomal RNA [K14280]
* 126933222: U6 spliceosomal RNA [K14280]
* 126933225: U6 spliceosomal RNA [K14280]
* 126933226: U6 spliceosomal RNA [K14280]
* 126933227: U6 spliceosomal RNA [K14280]
* 126933228: U6 spliceosomal RNA [K14280]
* 126933229: U6 spliceosomal RNA [K14280]
* 126933231: U6 spliceosomal RNA [K14280]
* 126933232: U6 spliceosomal RNA [K14280]
* 126933233: U6 spliceosomal RNA [K14280]
* 126933234: U6 spliceosomal RNA [K14280]
* 126933235: U6 spliceosomal RNA [K14280]
* 126933236: U6 spliceosomal RNA [K14280]
* 126933237: U6 spliceosomal RNA [K14280]
* 126933238: U6 spliceosomal RNA [K14280]
* 126933241: U6 spliceosomal RNA [K14280]
* 126933242: U6 spliceosomal RNA [K14280]
* 126933243: U6 spliceosomal RNA [K14280]
* 126933244: U6 spliceosomal RNA [K14280]
* 126933245: U6 spliceosomal RNA [K14280]
* 126933246: U6 spliceosomal RNA [K14280]
* 126933248: U6 spliceosomal RNA [K14280]
* 126933249: U6 spliceosomal RNA [K14280]
* 126933250: U6 spliceosomal RNA [K14280]
* 126933298: U1 spliceosomal RNA [K14276]
* 126933309: U1 spliceosomal RNA [K14276]
* 126933322: U2 spliceosomal RNA [K14277]
* 126933335: U5 spliceosomal RNA [K14279]
* 126933336: U6 spliceosomal RNA [K14280]
* 126933337: U6 spliceosomal RNA [K14280]
* 126933338: U6 spliceosomal RNA [K14280]
* 126933339: U6 spliceosomal RNA [K14280]
* 126933340: U6 spliceosomal RNA [K14280]
* 126933341: U6 spliceosomal RNA [K14280]
* 126933342: U6 spliceosomal RNA [K14280]
* 126933343: U6 spliceosomal RNA [K14280]
* 126933344: U6 spliceosomal RNA [K14280]
* 126933345: U6 spliceosomal RNA [K14280]
* 126933346: U6 spliceosomal RNA [K14280]
* 126933348: U6 spliceosomal RNA [K14280]
* 126933349: U6 spliceosomal RNA [K14280]
* 126933350: U6 spliceosomal RNA [K14280]
* 126933351: U6 spliceosomal RNA [K14280]
* 126933352: U6 spliceosomal RNA [K14280]
* 126933353: U6 spliceosomal RNA [K14280]
* 126933354: U6 spliceosomal RNA [K14280]
* 126933355: U6 spliceosomal RNA [K14280]
* 126933356: U6 spliceosomal RNA [K14280]
* USP39 (126933392): U4/U6.U5 tri-snRNP-associated protein 2 [K12847]
* 126933440: small nuclear ribonucleoprotein G [K11099]
* SRSF7 (126933570): serine/arginine-rich splicing factor 7 [K12896]
* SF3B6 (126933677): pre-mRNA branch site protein p14 [K12833]
* PCBP1 (126934047): poly(rC)-binding protein 1 [K12889]
* SNRNP27 (126934074): U4/U6.U5 tri-snRNP-associated protein 3 [K12846]
* SNRPG (126934102): small nuclear ribonucleoprotein G [K11099]
* 126934253: serine\/arginine-rich splicing factor 10-like [K12900]
* SNRNP200 (126934269): pre-mRNA-splicing helicase BRR2 [K12854; EC 5.6.2.6]
* 126934489: U6 spliceosomal RNA [K14280]
* 126934490: U6 spliceosomal RNA [K14280]
* 126934491: U6 spliceosomal RNA [K14280]
* 126934492: U6 spliceosomal RNA [K14280]
* 126934494: U6 spliceosomal RNA [K14280]
* 126934495: U6 spliceosomal RNA [K14280]
* 126934496: U6 spliceosomal RNA [K14280]
* 126934497: U6 spliceosomal RNA [K14280]
* 126934501: U6 spliceosomal RNA [K14280]
* 126934503: U6 spliceosomal RNA [K14280]
* 126934504: U6 spliceosomal RNA [K14280]
* 126934506: U6 spliceosomal RNA [K14280]
* 126934507: U6 spliceosomal RNA [K14280]
* 126934508: U6 spliceosomal RNA [K14280]
* 126934510: U6 spliceosomal RNA [K14280]
* 126934511: U6 spliceosomal RNA [K14280]
* 126934513: U6 spliceosomal RNA [K14280]
* 126934514: U6 spliceosomal RNA [K14280]
* 126934515: U6 spliceosomal RNA [K14280]
* 126934517: U6 spliceosomal RNA [K14280]
* 126934518: U6 spliceosomal RNA [K14280]
* 126934519: U6 spliceosomal RNA [K14280]
* 126934520: U6 spliceosomal RNA [K14280]
* 126934521: U6 spliceosomal RNA [K14280]
* 126934522: U6 spliceosomal RNA [K14280]
* 126934583: U1 spliceosomal RNA [K14276]
* 126934585: U2 spliceosomal RNA [K14277]
* 126934587: U2 spliceosomal RNA [K14277]
* 126934594: U4 spliceosomal RNA [K14278]
* 126934595: U4 spliceosomal RNA [K14278]
* 126934596: U4 spliceosomal RNA [K14278]
* 126934597: U4 spliceosomal RNA [K14278]
* 126934598: U4 spliceosomal RNA [K14278]
* 126934599: U4 spliceosomal RNA [K14278]
* 126934600: U5 spliceosomal RNA [K14279]
* 126934601: U6 spliceosomal RNA [K14280]
* 126934602: U6 spliceosomal RNA [K14280]
* 126934603: U6 spliceosomal RNA [K14280]
* 126934604: U6 spliceosomal RNA [K14280]
* 126934605: U6 spliceosomal RNA [K14280]
* 126934606: U6 spliceosomal RNA [K14280]
* 126934607: U6 spliceosomal RNA [K14280]
* 126934608: U6 spliceosomal RNA [K14280]
* 126934610: U6 spliceosomal RNA [K14280]
* 126934611: U6 spliceosomal RNA [K14280]
* 126934612: U6 spliceosomal RNA [K14280]
* 126934613: U6 spliceosomal RNA [K14280]
* 126934614: U6 spliceosomal RNA [K14280]
* 126934615: U6 spliceosomal RNA [K14280]
* 126934616: U6 spliceosomal RNA [K14280]
* 126934617: U6 spliceosomal RNA [K14280]
* 126934618: U6 spliceosomal RNA [K14280]
* 126934619: U6 spliceosomal RNA [K14280]
* 126934620: U6 spliceosomal RNA [K14280]
* 126934621: U6 spliceosomal RNA [K14280]
* HSPA8 (126934789): heat shock cognate 71 kDa protein [K03283]
* 126935126: heterogeneous nuclear ribonucleoprotein A1/A3 [K12741]
* SF3B2 (126935334): splicing factor 3B subunit 2 [K12829]
* SART1 (126935433): U4/U6.U5 tri-snRNP-associated protein 1 [K11984]
* PRPF19 (126935481): pre-mRNA-processing factor 19 [K10599; EC 2.3.2.27]
* 126935801: heterogeneous nuclear ribonucleoprotein A1/A3 [K12741]
* 126935906: serine/arginine-rich splicing factor 2/8 [K12891]
* 126935907: serine/arginine-rich splicing factor 2/8 [K12891]
* CWC15 (126935909): protein CWC15 [K12863]
* 126936635: U6 spliceosomal RNA [K14280]
* 126936636: U6 spliceosomal RNA [K14280]
* 126936637: U6 spliceosomal RNA [K14280]
* 126936638: U6 spliceosomal RNA [K14280]
* 126936639: U6 spliceosomal RNA [K14280]
* 126936640: U6 spliceosomal RNA [K14280]
* 126936641: U6 spliceosomal RNA [K14280]
* 126936642: U6 spliceosomal RNA [K14280]
* 126936643: U6 spliceosomal RNA [K14280]
* 126936644: U6 spliceosomal RNA [K14280]
* 126936645: U6 spliceosomal RNA [K14280]
* 126936646: U6 spliceosomal RNA [K14280]
* 126936647: U6 spliceosomal RNA [K14280]
* 126936648: U6 spliceosomal RNA [K14280]
* 126936649: U6 spliceosomal RNA [K14280]
* 126936651: U6 spliceosomal RNA [K14280]
* 126936652: U6 spliceosomal RNA [K14280]
* 126936654: U6 spliceosomal RNA [K14280]
* 126936655: U6 spliceosomal RNA [K14280]
* 126936656: U6 spliceosomal RNA [K14280]
* 126936657: U6 spliceosomal RNA [K14280]
* 126936658: U6 spliceosomal RNA [K14280]
* 126936659: U6 spliceosomal RNA [K14280]
* 126936660: U6 spliceosomal RNA [K14280]
* 126936661: U6 spliceosomal RNA [K14280]
* 126936662: U6 spliceosomal RNA [K14280]
* 126936664: U6 spliceosomal RNA [K14280]
* 126936665: U6 spliceosomal RNA [K14280]
* 126936666: U6 spliceosomal RNA [K14280]
* 126936668: U6 spliceosomal RNA [K14280]
* 126936669: U6 spliceosomal RNA [K14280]
* 126936671: U6 spliceosomal RNA [K14280]
* 126936674: U6 spliceosomal RNA [K14280]
* 126936675: U6 spliceosomal RNA [K14280]
* 126936753: U1 spliceosomal RNA [K14276]
* 126936754: U1 spliceosomal RNA [K14276]
* 126936755: U1 spliceosomal RNA [K14276]
* 126936757: U2 spliceosomal RNA [K14277]
* 126936758: U2 spliceosomal RNA [K14277]
* 126936759: U2 spliceosomal RNA [K14277]
* 126936762: U2 spliceosomal RNA [K14277]
* 126936765: U2 spliceosomal RNA [K14277]
* 126936769: U4 spliceosomal RNA [K14278]
* 126936777: U5 spliceosomal RNA [K14279]
* 126936778: U6 spliceosomal RNA [K14280]
* 126936779: U6 spliceosomal RNA [K14280]
* 126936780: U6 spliceosomal RNA [K14280]
* 126936781: U6 spliceosomal RNA [K14280]
* 126937456: small nuclear ribonucleoprotein E [K11097]
* PRPF4 (126937523): U4/U6 small nuclear ribonucleoprotein PRP4 [K12662]
* 126937578: U1 small nuclear ribonucleoprotein C [K11095]
* 126937594: heterogeneous nuclear ribonucleoprotein A1/A3 [K12741]
* HNRNPK (126937629): heterogeneous nuclear ribonucleoprotein K [K12886]
* 126937673: small nuclear ribonucleoprotein G [K11099]
* NCBP1 (126938035): nuclear cap-binding protein subunit 1 [K12882]
* 126938136: U6 spliceosomal RNA [K14280]
* 126938137: U6 spliceosomal RNA [K14280]
* 126938138: U6 spliceosomal RNA [K14280]
* 126938139: U6 spliceosomal RNA [K14280]
* 126938140: U6 spliceosomal RNA [K14280]
* 126938142: U6 spliceosomal RNA [K14280]
* 126938143: U6 spliceosomal RNA [K14280]
* 126938146: U6 spliceosomal RNA [K14280]
* 126938147: U6 spliceosomal RNA [K14280]
* 126938181: U2 spliceosomal RNA [K14277]
* 126938193: U2 spliceosomal RNA [K14277]
* 126938201: U2 spliceosomal RNA [K14277]
* 126938205: U2 spliceosomal RNA [K14277]
* 126938206: U2 spliceosomal RNA [K14277]
* 126938214: U4 spliceosomal RNA [K14278]
* 126938215: U6 spliceosomal RNA [K14280]
* 126938216: U6 spliceosomal RNA [K14280]
* 126938217: U6 spliceosomal RNA [K14280]
* 126938218: U6 spliceosomal RNA [K14280]
* 126938219: U6 spliceosomal RNA [K14280]
* 126938220: U6 spliceosomal RNA [K14280]
* 126938221: U6 spliceosomal RNA [K14280]
* 126938222: U6 spliceosomal RNA [K14280]
* 126938223: U6 spliceosomal RNA [K14280]
* 126938224: U6 spliceosomal RNA [K14280]
* 126938225: U6 spliceosomal RNA [K14280]
* 126938226: U6 spliceosomal RNA [K14280]
* 126938227: U6 spliceosomal RNA [K14280]
* 126938228: U6 spliceosomal RNA [K14280]
* 126938229: U6 spliceosomal RNA [K14280]
* 126938230: U6 spliceosomal RNA [K14280]
* 126938231: U6 spliceosomal RNA [K14280]
* 126938232: U6 spliceosomal RNA [K14280]
* 126938233: U6 spliceosomal RNA [K14280]
* 126938234: U6 spliceosomal RNA [K14280]
* 126938235: U6 spliceosomal RNA [K14280]
* 126938236: U6 spliceosomal RNA [K14280]
* 126938238: U6 spliceosomal RNA [K14280]
* 126938239: U6 spliceosomal RNA [K14280]
* DDX5 (126938343): probable ATP-dependent RNA helicase DDX5 [K12823; EC 5.6.2.7]
* 126938390: small nuclear ribonucleoprotein E [K11097]
* DHX8 (126938416): ATP-dependent RNA helicase DHX8/PRP22 [K12818; EC 5.6.2.6]
* EFTUD2 (126938667): 116 kDa U5 small nuclear ribonucleoprotein component [K12852]
* PRPF8 (126938847): pre-mRNA-processing factor 8 [K12856]
* EIF4A3 (126939106): eukaryotic initiation factor 4A-III [K13025; EC 5.6.2.7]
* ALYREF (126939117): THO complex subunit 4 [K12881]
* SRSF2 (126939253): serine/arginine-rich splicing factor 2/8 [K12891]
* SRSF1 (126939412): serine/arginine-rich splicing factor 1 [K12890]
* 126939437: small nuclear ribonucleoprotein G [K11099]
* SNRPE (126939484): small nuclear ribonucleoprotein E [K11097]
* DDX42 (126939542): ATP-dependent RNA helicase DDX42 [K12835; EC 5.6.2.7]
* 126939976: U6 spliceosomal RNA [K14280]
* 126939977: U6 spliceosomal RNA [K14280]
* 126939978: U6 spliceosomal RNA [K14280]
* 126939979: U6 spliceosomal RNA [K14280]
* 126939980: U6 spliceosomal RNA [K14280]
* 126939981: U6 spliceosomal RNA [K14280]
* 126939982: U6 spliceosomal RNA [K14280]
* 126939983: U6 spliceosomal RNA [K14280]
* 126939984: U6 spliceosomal RNA [K14280]
* 126939985: U6 spliceosomal RNA [K14280]
* 126939986: U6 spliceosomal RNA [K14280]
* 126939987: U6 spliceosomal RNA [K14280]
* 126939988: U6 spliceosomal RNA [K14280]
* 126939990: U6 spliceosomal RNA [K14280]
* 126939992: U6 spliceosomal RNA [K14280]
* 126939993: U6 spliceosomal RNA [K14280]
* 126939994: U6 spliceosomal RNA [K14280]
* 126939995: U6 spliceosomal RNA [K14280]
* 126939996: U6 spliceosomal RNA [K14280]
* 126939997: U6 spliceosomal RNA [K14280]
* 126939998: U6 spliceosomal RNA [K14280]
* 126939999: U6 spliceosomal RNA [K14280]
* 126940000: U6 spliceosomal RNA [K14280]
* 126940001: U6 spliceosomal RNA [K14280]
* 126940002: U1 spliceosomal RNA [K14276]
* 126940003: U6 spliceosomal RNA [K14280]
* 126940007: U6 spliceosomal RNA [K14280]
* 126940011: U6 spliceosomal RNA [K14280]
* 126940014: U1 spliceosomal RNA [K14276]
* 126940025: U1 spliceosomal RNA [K14276]
* 126940036: U1 spliceosomal RNA [K14276]
* 126940047: U1 spliceosomal RNA [K14276]
* 126940069: U2 spliceosomal RNA [K14277]
* 126940080: U2 spliceosomal RNA [K14277]
* 126940083: U2 spliceosomal RNA [K14277]
* 126940084: U2 spliceosomal RNA [K14277]
* 126940085: U2 spliceosomal RNA [K14277]
* 126940086: U2 spliceosomal RNA [K14277]
* 126940087: U2 spliceosomal RNA [K14277]
* 126940088: U2 spliceosomal RNA [K14277]
* 126940102: U4 spliceosomal RNA [K14278]
* 126940105: U6 spliceosomal RNA [K14280]
* 126940106: U6 spliceosomal RNA [K14280]
* 126940107: U6 spliceosomal RNA [K14280]
* 126940108: U6 spliceosomal RNA [K14280]
* 126940109: U6 spliceosomal RNA [K14280]
* 126940110: U6 spliceosomal RNA [K14280]
* 126940111: U6 spliceosomal RNA [K14280]
* 126940112: U6 spliceosomal RNA [K14280]
* 126940113: U6 spliceosomal RNA [K14280]
* 126940114: U6 spliceosomal RNA [K14280]
* 126940115: U6 spliceosomal RNA [K14280]
* 126940117: U6 spliceosomal RNA [K14280]
* 126940118: U6 spliceosomal RNA [K14280]
* HNRNPA1L2 (126940443): heterogeneous nuclear ribonucleoprotein A1/A3 [K12741]
* 126940917: U1 spliceosomal RNA [K14276]
* 126940919: U1 spliceosomal RNA [K14276]
* 126940920: U2 spliceosomal RNA [K14277]
* 126940928: U4 spliceosomal RNA [K14278]
* 126940930: U4 spliceosomal RNA [K14278]
* 126940931: U5 spliceosomal RNA [K14279]
* 126940932: U6 spliceosomal RNA [K14280]
* 126940933: U6 spliceosomal RNA [K14280]
* 126940934: U6 spliceosomal RNA [K14280]
* 126940935: U6 spliceosomal RNA [K14280]
* 126940936: U6 spliceosomal RNA [K14280]
* 126940937: U6 spliceosomal RNA [K14280]
* 126940938: U6 spliceosomal RNA [K14280]
* 126940939: U6 spliceosomal RNA [K14280]
* 126940940: U6 spliceosomal RNA [K14280]
* 126940941: U6 spliceosomal RNA [K14280]
* 126940942: U6 spliceosomal RNA [K14280]
* 126940943: U6 spliceosomal RNA [K14280]
* 126940944: U6 spliceosomal RNA [K14280]
* 126940945: U6 spliceosomal RNA [K14280]
* 126940946: U6 spliceosomal RNA [K14280]
* 126940947: U6 spliceosomal RNA [K14280]
* 126940948: U6 spliceosomal RNA [K14280]
* 126940950: U6 spliceosomal RNA [K14280]
* 126940952: U6 spliceosomal RNA [K14280]
* 126940953: U6 spliceosomal RNA [K14280]
* 126940954: U6 spliceosomal RNA [K14280]
* THOC1 (126941290): THO complex subunit 1 [K12878]
* SNRPD1 (126941298): small nuclear ribonucleoprotein D1 [K11087]
* 126941359: small nuclear ribonucleoprotein D2 [K11096]
* TXNL4A (126941521): U5 snRNP protein, DIM1 family [K12859]
* 126941570: U6 spliceosomal RNA [K14280]
* 126941572: U6 spliceosomal RNA [K14280]
* 126941573: U6 spliceosomal RNA [K14280]
* 126941604: U1 spliceosomal RNA [K14276]
* 126941612: U1 spliceosomal RNA [K14276]
* 126941623: U4 spliceosomal RNA [K14278]
* 126941626: U5 spliceosomal RNA [K14279]
* 126941627: U5 spliceosomal RNA [K14279]
* 126941628: U6 spliceosomal RNA [K14280]
* 126941629: U6 spliceosomal RNA [K14280]
* 126941630: U6 spliceosomal RNA [K14280]
* 126941631: U6 spliceosomal RNA [K14280]
* 126941632: U6 spliceosomal RNA [K14280]
* 126941633: U6 spliceosomal RNA [K14280]
* 126941634: U6 spliceosomal RNA [K14280]
* 126941635: U6 spliceosomal RNA [K14280]
* 126941636: U6 spliceosomal RNA [K14280]
* 126941637: U6 spliceosomal RNA [K14280]
* 126941638: U6 spliceosomal RNA [K14280]
* 126941639: U6 spliceosomal RNA [K14280]
* 126941640: U6 spliceosomal RNA [K14280]
* 126941641: U6 spliceosomal RNA [K14280]
* 126941642: U6 spliceosomal RNA [K14280]
* 126941643: U6 spliceosomal RNA [K14280]
* 126941644: U6 spliceosomal RNA [K14280]
* 126941645: U6 spliceosomal RNA [K14280]
* 126941646: U6 spliceosomal RNA [K14280]
* 126941647: U6 spliceosomal RNA [K14280]
* 126941648: U6 spliceosomal RNA [K14280]
* 126941649: U6 spliceosomal RNA [K14280]
* 126941651: U6 spliceosomal RNA [K14280]
* 126941652: U6 spliceosomal RNA [K14280]
* 126941654: U6 spliceosomal RNA [K14280]
* U2AF1L4 (126941934): splicing factor U2AF 35 kDa subunit [K12836]
* 126942067: heterogeneous nuclear ribonucleoprotein A1/A3 [K12741]
* SNRPA (126942070): U1 small nuclear ribonucleoprotein A [K11091]
* CHERP (126942191): calcium homeostasis endoplasmic reticulum protein [K12841]
* LSM4 (126942352): U6 snRNA-associated Sm-like protein LSm4 [K12623]
* 126942378: small nuclear ribonucleoprotein F [K11098]
* XAB2 (126942509): pre-mRNA-splicing factor SYF1 [K12867]
* HNRNPM (126942567): heterogeneous nuclear ribonucleoprotein M [K12887]
* SF3A2 (126942634): splicing factor 3A subunit 2 [K12826]
* LSM7 (126942860): U6 snRNA-associated Sm-like protein LSm7 [K12626]
* 126943192: LOW QUALITY PROTEIN: heat shock cognate 71 kDa protein-like [K03283]
* U2AF2 (126943217): splicing factor U2AF 65 kDa subunit [K12837]
* PRPF31 (126943322): U4/U6 small nuclear ribonucleoprotein PRP31 [K12844]
* SNRPD2 (126943516): small nuclear ribonucleoprotein D2 [K11096]
* SNRNP70 (126943575): U1 small nuclear ribonucleoprotein 70kDa [K11093]
* 126943639: U6 spliceosomal RNA [K14280]
* 126943640: U6 spliceosomal RNA [K14280]
* 126943641: U6 spliceosomal RNA [K14280]
* 126943642: U6 spliceosomal RNA [K14280]
* 126943643: U6 spliceosomal RNA [K14280]
* 126943644: U6 spliceosomal RNA [K14280]
* 126943645: U6 spliceosomal RNA [K14280]
* 126943646: U6 spliceosomal RNA [K14280]
* 126943647: U6 spliceosomal RNA [K14280]
* 126943648: U6 spliceosomal RNA [K14280]
* 126943650: U6 spliceosomal RNA [K14280]
* 126943653: U6 spliceosomal RNA [K14280]
* DHX38 (126943702): pre-mRNA-splicing factor ATP-dependent RNA helicase DHX38/PRP16 [K12815; EC 5.6.2.6]
* SF3B3 (126943704): splicing factor 3B subunit 3 [K12830]
* 126943984: U6 snRNA-associated Sm-like protein LSm3 [K12622]
* 126944115: U1 spliceosomal RNA [K14276]
* 126944122: U1 spliceosomal RNA [K14276]
* 126944130: U1 spliceosomal RNA [K14276]
* 126944142: U1 spliceosomal RNA [K14276]
* 126944150: U1 spliceosomal RNA [K14276]
* 126944158: U1 spliceosomal RNA [K14276]
* 126944163: U1 spliceosomal RNA [K14276]
* 126944169: U1 spliceosomal RNA [K14276]
* 126944177: U1 spliceosomal RNA [K14276]
* 126944180: U1 spliceosomal RNA [K14276]
* 126944184: U1 spliceosomal RNA [K14276]
* 126944189: U1 spliceosomal RNA [K14276]
* 126944193: U1 spliceosomal RNA [K14276]
* FUS (126944202): RNA-binding protein FUS [K13098]
* 126944203: U1 spliceosomal RNA [K14276]
* 126944208: U1 spliceosomal RNA [K14276]
* 126944213: U1 spliceosomal RNA [K14276]
* 126944218: U1 spliceosomal RNA [K14276]
* 126944223: U1 spliceosomal RNA [K14276]
* 126944228: U1 spliceosomal RNA [K14276]
* 126944233: U1 spliceosomal RNA [K14276]
* 126944238: U1 spliceosomal RNA [K14276]
* 126944242: U1 spliceosomal RNA [K14276]
* 126944247: U1 spliceosomal RNA [K14276]
* 126944259: U1 spliceosomal RNA [K14276]
* 126944265: U1 spliceosomal RNA [K14276]
* 126944271: U2 spliceosomal RNA [K14277]
* 126944277: U2 spliceosomal RNA [K14277]
* 126944279: U2 spliceosomal RNA [K14277]
* 126944324: U4 spliceosomal RNA [K14278]
* 126944335: U4 spliceosomal RNA [K14278]
* 126944339: U4 spliceosomal RNA [K14278]
* 126944352: U4 spliceosomal RNA [K14278]
* 126944394: U5 spliceosomal RNA [K14279]
* 126944399: U5 spliceosomal RNA [K14279]
* 126944404: U5 spliceosomal RNA [K14279]
* 126944409: U5 spliceosomal RNA [K14279]
* 126944415: U5 spliceosomal RNA [K14279]
* 126944418: U5 spliceosomal RNA [K14279]
* 126944428: U5 spliceosomal RNA [K14279]
* 126944441: U6 spliceosomal RNA [K14280]
* 126944445: U6 spliceosomal RNA [K14280]
* 126944450: U6 spliceosomal RNA [K14280]
* 126944452: U6 spliceosomal RNA [K14280]
* 126944454: U6 spliceosomal RNA [K14280]
* 126944459: U6 spliceosomal RNA [K14280]
* 126944463: U6 spliceosomal RNA [K14280]
* 126944468: U6 spliceosomal RNA [K14280]
* 126944477: U6 spliceosomal RNA [K14280]
* 126944482: U6 spliceosomal RNA [K14280]
* 126944489: U6 spliceosomal RNA [K14280]
* 126944491: U6 spliceosomal RNA [K14280]
* 126944496: U6 spliceosomal RNA [K14280]
* 126944501: U6 spliceosomal RNA [K14280]
* 126944507: U6 spliceosomal RNA [K14280]
* 126944514: U6 spliceosomal RNA [K14280]
* 126944518: U6 spliceosomal RNA [K14280]
* 126944525: U6 spliceosomal RNA [K14280]
* 126944530: U6 spliceosomal RNA [K14280]
* 126944534: U6 spliceosomal RNA [K14280]
* 126944539: U6 spliceosomal RNA [K14280]
* 126944545: U6 spliceosomal RNA [K14280]
* 126944549: U6 spliceosomal RNA [K14280]
* 126944559: U6 spliceosomal RNA [K14280]
* 126944565: U6 spliceosomal RNA [K14280]
* 126944568: U6 spliceosomal RNA [K14280]
* 126944578: U6 spliceosomal RNA [K14280]
* 126944582: U6 spliceosomal RNA [K14280]
* 126944583: U6 spliceosomal RNA [K14280]
* 126944587: U6 spliceosomal RNA [K14280]
* 126944588: U6 spliceosomal RNA [K14280]
* 126944591: U6 spliceosomal RNA [K14280]
* 126944594: U6 spliceosomal RNA [K14280]
* 126944602: U6 spliceosomal RNA [K14280]
* 126944610: U6 spliceosomal RNA [K14280]
* 126944615: U6 spliceosomal RNA [K14280]
* 126944618: U6 spliceosomal RNA [K14280]
* 126944621: U6 spliceosomal RNA [K14280]
* 126944626: U6 spliceosomal RNA [K14280]
* 126944629: U6 spliceosomal RNA [K14280]
* 126944632: U6 spliceosomal RNA [K14280]
* 126944636: U6 spliceosomal RNA [K14280]
* 126944640: U6 spliceosomal RNA [K14280]
* 126944645: U6 spliceosomal RNA [K14280]
* 126944654: U6 spliceosomal RNA [K14280]
* 126944658: U6 spliceosomal RNA [K14280]
* 126944662: U6 spliceosomal RNA [K14280]
* 126944665: U6 spliceosomal RNA [K14280]
* 126944669: U6 spliceosomal RNA [K14280]
* 126944672: U6 spliceosomal RNA [K14280]
* 126944678: U6 spliceosomal RNA [K14280]
* 126944679: U6 spliceosomal RNA [K14280]
* 126944680: U6 spliceosomal RNA [K14280]
* 126944681: U6 spliceosomal RNA [K14280]
* 126944693: U6 spliceosomal RNA [K14280]
* 126944697: U6 spliceosomal RNA [K14280]
* 126944706: U6 spliceosomal RNA [K14280]
* 126944710: U6 spliceosomal RNA [K14280]
* 126944718: U6 spliceosomal RNA [K14280]
* 126944727: U6 spliceosomal RNA [K14280]
* 126944730: U6 spliceosomal RNA [K14280]
* 126944733: U6 spliceosomal RNA [K14280]
* 126944753: U6 spliceosomal RNA [K14280]
* 126944755: U6 spliceosomal RNA [K14280]
* 126944757: U6 spliceosomal RNA [K14280]
* 126944761: U6 spliceosomal RNA [K14280]
* 126944765: U6 spliceosomal RNA [K14280]
* 126944770: U6 spliceosomal RNA [K14280]
* 126944776: U6 spliceosomal RNA [K14280]
* 126944786: U6 spliceosomal RNA [K14280]
* 126944793: U6 spliceosomal RNA [K14280]
* 126944809: U6 spliceosomal RNA [K14280]
* 126944817: U6 spliceosomal RNA [K14280]
* 126944820: U6 spliceosomal RNA [K14280]
* 126944824: U6 spliceosomal RNA [K14280]
* 126944833: U6 spliceosomal RNA [K14280]
* 126944836: U6 spliceosomal RNA [K14280]
* 126944850: U6 spliceosomal RNA [K14280]
* 126944855: U6 spliceosomal RNA [K14280]
* 126944861: U6 spliceosomal RNA [K14280]
* 126944868: U6 spliceosomal RNA [K14280]
* 126944873: U6 spliceosomal RNA [K14280]
* 126944878: U6 spliceosomal RNA [K14280]
* 126944884: U6 spliceosomal RNA [K14280]
* 126944896: U6 spliceosomal RNA [K14280]
* 126944909: U6 spliceosomal RNA [K14280]
* 126944917: U6 spliceosomal RNA [K14280]
* 126945073: small nuclear ribonucleoprotein E [K11097]
* 126945156: U1 spliceosomal RNA [K14276]
* 126945164: U4 spliceosomal RNA [K14278]
* 126945165: U4 spliceosomal RNA [K14278]
* 126945166: U4 spliceosomal RNA [K14278]
* 126945168: U4 spliceosomal RNA [K14278]
* 126945169: U6 spliceosomal RNA [K14280]
* 126945170: U6 spliceosomal RNA [K14280]
* 126945171: U6 spliceosomal RNA [K14280]
* 126945172: U6 spliceosomal RNA [K14280]
* 126945173: U6 spliceosomal RNA [K14280]
* 126945174: U6 spliceosomal RNA [K14280]
* 126945175: U6 spliceosomal RNA [K14280]
* 126945176: U6 spliceosomal RNA [K14280]
* 126945177: U6 spliceosomal RNA [K14280]
* 126945180: U6 spliceosomal RNA [K14280]
* 126945181: U6 spliceosomal RNA [K14280]
* 126945182: U6 spliceosomal RNA [K14280]
* 126945183: U6 spliceosomal RNA [K14280]
* 126945184: U6 spliceosomal RNA [K14280]
* 126945185: U6 spliceosomal RNA [K14280]
* 126945186: U6 spliceosomal RNA [K14280]
* 126945187: U6 spliceosomal RNA [K14280]
* 126945188: U6 spliceosomal RNA [K14280]
* 126945191: U6 spliceosomal RNA [K14280]
* 126945192: U6 spliceosomal RNA [K14280]
* 126945193: U6 spliceosomal RNA [K14280]
* 126945194: U6 spliceosomal RNA [K14280]
* 126945195: U6 spliceosomal RNA [K14280]
* 126945197: U6 spliceosomal RNA [K14280]
* 126945198: U6 spliceosomal RNA [K14280]
* 126945199: U6 spliceosomal RNA [K14280]
* 126945202: U6 spliceosomal RNA [K14280]
* PQBP1 (126945608): polyglutamine-binding protein 1 [K12865]
* 126946120: heterogeneous nuclear ribonucleoprotein A1/A3 [K12741]
* RBMX (126946147): heterogeneous nuclear ribonucleoprotein G [K12885]
* 126946265: heterogeneous nuclear ribonucleoprotein A1/A3 [K12741]
* THOC2 (126946700): THO complex subunit 2 [K12879]
* NCBP2L (126946746): nuclear cap-binding protein subunit 2 [K12883]
* 126946900: small nuclear ribonucleoprotein D2 [K11096]
* 126946943: U6 spliceosomal RNA [K14280]
* 126946944: U6 spliceosomal RNA [K14280]
* 126946945: U6 spliceosomal RNA [K14280]
* 126946946: U6 spliceosomal RNA [K14280]
* 126946947: U6 spliceosomal RNA [K14280]
* 126946949: U6 spliceosomal RNA [K14280]
* 126946950: U6 spliceosomal RNA [K14280]
* 126946951: U6 spliceosomal RNA [K14280]
* 126946952: U6 spliceosomal RNA [K14280]
* 126946953: U6 spliceosomal RNA [K14280]
* 126946954: U6 spliceosomal RNA [K14280]
* 126946955: U6 spliceosomal RNA [K14280]
* 126946956: U6 spliceosomal RNA [K14280]
* 126946958: U6 spliceosomal RNA [K14280]
* 126946959: U6 spliceosomal RNA [K14280]
* 126946961: U6 spliceosomal RNA [K14280]
* 126946962: U6 spliceosomal RNA [K14280]
* 126946963: U6 spliceosomal RNA [K14280]
